Regulation of TP53 Activity through Phosphorylation

Organism: Dictyostelium discoideum
Source: Reactome R-DDI-6804756; GO: regulation of signal transduction by p53 class mediator (GO:1901796)

Inferred computationally, by protein orthology, from the curated human pathway; names of forms and residue numbers follow that pathway's proteins.

Evidence (PubMed): 10710310, 10884347, 12914926, 10673500, 15866171, 10570149, 10673501, 9925639, 21317932, 18490454, 11780126, 20959462, 15053879, 17591690, 12393879, 12851404, 11546806, 11239457, 10435622, 11551930, 11740489, 9733514, 9733515, 9843217, 12064478, 11447225, 19965871, 14702041, 17349958, 22611192

Part of: Regulation of TP53 Activity

Steps (the source gives no order):

Reaction 1: CK2 binds FACT
Reaction: FACT complex + Casein kinase II → CK2:FACT
Location: nucleoplasm
Where:
  FACT complex = complex of spt16, SSRP1
  Casein kinase II = complex of 2 CSNK2B, CSN2KA dimer
  CSN2KA dimer = any of CSNK2A1 dimer, CSNK2A1:CSNK2A2, CSNK2A2 dimer
  CSNK2A1 dimer = complex of 2 CSNK2A1 (casK)
  CSNK2A1:CSNK2A2 = complex of CSNK2A1 (casK), Homologues of CSNK2A2
  Homologues of CSNK2A2 = any of CSNK2A2 (casK), CSNK2A2 (DDB_G0286481)
  CSNK2A2 dimer = complex of 2 Homologues of CSNK2A2
  CK2:FACT = complex of FACT complex, Casein kinase II
Evidence (PubMed): 12393879, 11239457

Reaction 2: ATM phosphorylates DYRK2
Reaction: 2 ATP + DYRK2 → 2 ADP + p-T106,S442-DYRK2 (dyrk2)
Location: nucleoplasm
Catalysed by: phospho-atr1, protein serine/threonine kinase activity (EC 2.7.11.-)
Where:
  p-T106,S442-DYRK2 (dyrk2): with O-phospho-L-threonine at 106, O-phospho-L-serine at 442
  phospho-atr1: with O-phospho-L-serine at 1981, N6-acetyl-L-lysine at 3016
Evidence (PubMed): 19965871
Follows, from another pathway: MRN activates ATM (in Sensing of DNA Double Strand Breaks)

Participating genes (7): DDB_G0286481, atr1, casK, csnk2b, dyrk2, spt16, ssrp1